Organism: Sinomonas humi. Proteins placed by automatic annotation (unreviewed entries).

Sub-pathway: (S)-malate from isocitrate
Step 2 of 2: malate synthase (EC 2.3.3.9). Genes: LK10_01180 (A0A0B2ATT9)
  glyoxylate + acetyl-CoA + H2O = (S)-malate + CoA + H(+) [RHEA:18181]

Pathway: glyoxylate cycle (carbohydrate metabolism) in Sinomonas humi.
